A KEGG organism pathway
Organism: Dietzia lutea (Prokaryotes > Bacteria > Actinomycetota > Dietzia)
Projected from a reference pathway through KEGG orthologs, so not all of it need apply to this organism.

[Reactions]
  Phosphatidate => CDP-diacylglycerol. CTP + Phosphatidate <=> Diphosphate + CDP-diacylglycerol (R01799, EC 2.7.7.41). Catalysed by phosphatidate cytidylyltransferase: A6035_08855.
  sn-Glycerol 3-phosphate <=> Glycerone phosphate. sn-Glycerol 3-phosphate + NAD+ <=> Glycerone phosphate + NADH + H+ (R00842, EC 1.1.1.94). Catalysed by glycerol-3-phosphate dehydrogenase (NAD(P)+): A6035_09055.
  1-Acyl-sn-glycerol 3-phosphate => Phosphatidate. Phosphatidate + CoA <=> 1-Acyl-sn-glycerol 3-phosphate + Acyl-CoA (R02241, EC 2.3.1.51). Catalysed by 1-acyl-sn-glycerol-3-phosphate acyltransferase: A6035_06350.
  sn-Glycerol 3-phosphate <=> Glycerone phosphate. sn-Glycerol 3-phosphate + NADP+ <=> Glycerone phosphate + NADPH + H+ (R00844, EC 1.1.1.94). Catalysed by glycerol-3-phosphate dehydrogenase (NAD(P)+): A6035_09055.
  sn-Glycerol 3-phosphate <=> Glycerone phosphate. sn-Glycerol 3-phosphate + FAD <=> Glycerone phosphate + FADH2 (R00848, EC 1.1.5.3). Catalysed by glycerol-3-phosphate dehydrogenase: A6035_04770.
  CDP-diacylglycerol => Phosphatidylglycerophosphate. CDP-diacylglycerol + sn-Glycerol 3-phosphate <=> CMP + Phosphatidylglycerophosphate (R01801, EC 2.7.8.5). Catalysed by CDP-diacylglycerol---glycerol-3-phosphate 3-phosphatidyltransferase: A6035_08640.
  CDP-diacylglycerol + Phosphatidylglycerol => Cardiolipin. Phosphatidylglycerol + CDP-diacylglycerol <=> Cardiolipin + CMP (R02030, EC 2.7.8.41). Catalysed by cardiolipin synthase (CMP-forming): A6035_07260.
  Phosphatidylglycerol => Cardiolipin. 2 Phosphatidylglycerol <=> Cardiolipin + Glycerol (R07390, EC 2.7.8.-). Catalysed by cardiolipin synthase A/B: A6035_00825.

This pathway is Glycerophospholipid metabolism - Dietzia lutea.
KEGG pathway dlu00564
Class: Metabolism > Lipid metabolism
